UMP biosynthesis via de novo pathway in Pseudomonas sihuiensis

Class: Pyrimidine metabolism. Proteins placed by automatic annotation (unreviewed entries).

Sub-pathway: (S)-dihydroorotate from bicarbonate
Step 1 of 3: carbamoyl-phosphate synthase (glutamine-hydrolyzing) (EC 6.3.5.5); glutaminase (EC 3.5.1.2). Genes: carA (SAMN05216363_2851, A0A1H2M702)
  hydrogencarbonate + L-glutamine + 2 ATP + H2O = carbamoyl phosphate + L-glutamate + 2 ADP + phosphate + 2 H(+) [RHEA:18633]
  L-glutamine + H2O = L-glutamate + NH4(+) [RHEA:15889]
Step 1 of 3: carbamoyl-phosphate synthase (glutamine-hydrolyzing) (EC 6.3.5.5); carbamoyl-phosphate synthase (ammonia) (EC 6.3.4.16). Genes: carB (SAMN05216363_2850, A0A1H2M748)
  hydrogencarbonate + L-glutamine + 2 ATP + H2O = carbamoyl phosphate + L-glutamate + 2 ADP + phosphate + 2 H(+) [RHEA:18633]
  hydrogencarbonate + NH4(+) + 2 ATP = carbamoyl phosphate + 2 ADP + phosphate + 2 H(+) [RHEA:18029]
Step 2 of 3: aspartate carbamoyltransferase (EC 2.1.3.2). Genes: pyrB (SAMN05216363_4350, A0A1H2MYG2)
  carbamoyl phosphate + L-aspartate = N-carbamoyl-L-aspartate + phosphate + H(+) [RHEA:20013]
Step 3 of 3: dihydroorotase (EC 3.5.2.3). Genes: pyrC (SAMN05216363_0259, A0A1H2L6N7)
  (S)-dihydroorotate + H2O = N-carbamoyl-L-aspartate + H(+) [RHEA:24296]

Sub-pathway: orotate from (S)-dihydroorotate (quinone route)
Step 1 of 1: dihydroorotate dehydrogenase (quinone) (EC 1.3.5.2). Genes: pyrD (SAMN05216363_2103, A0A1H2LRR0)
  (S)-dihydroorotate + a quinone = orotate + a quinol [RHEA:30187]

Sub-pathway: UMP from orotate
Step 1 of 2: orotate phosphoribosyltransferase (EC 2.4.2.10). Genes: pyrE (SAMN05216363_3689, A0A1H2MMF3)
  orotidine 5'-phosphate + diphosphate = orotate + 5-phospho-alpha-D-ribose 1-diphosphate [RHEA:10380]
Step 2 of 2: orotidine-5'-phosphate decarboxylase (EC 4.1.1.23). Genes: pyrF (SAMN05216363_0867, A0A1H2L9L1)
  orotidine 5'-phosphate + H(+) = UMP + CO2 [RHEA:11596]
